Ribosome 50S subunit in Desulfovibrio desulfuricans IC1

Genome GCF_017815575.1 (Thermodesulfobacteriota); 33 of 33 orthologous groups present.

- RplA, Ribosomal protein L1 (COG0081): J8J02_RS10075 (WP_209817726.1, 235 aa)
- RplB, Ribosomal protein L2 (COG0090): J8J02_RS04190 (WP_022658150.1, 282 aa)
- RplC, Ribosomal protein L3 (COG0087): J8J02_RS04175 (WP_022658147.1, 209 aa)
- RplD, Ribosomal protein L4 (COG0088): J8J02_RS04180 (WP_022658148.1, 210 aa)
- RplE, Ribosomal protein L5 (COG0094): J8J02_RS04235 (WP_022658159.1, 179 aa)
- RplF, Ribosomal protein L6P/L9E (COG0097): J8J02_RS04250 (WP_022658161.1, 179 aa)
- RplI, Ribosomal protein L9 (COG0359): J8J02_RS12950 (WP_022659827.1, 168 aa)
- RplJ, Ribosomal protein L10 (COG0244): J8J02_RS10080 (WP_022658432.1, 174 aa)
- RplK, Ribosomal protein L11 (COG0080): J8J02_RS10070 (WP_022658434.1, 140 aa)
- RplL, Ribosomal protein L7/L12 (COG0222): J8J02_RS10085 (WP_022658431.1, 126 aa)
- RplM, Ribosomal protein L13 (COG0102): J8J02_RS08905 (WP_022658653.1, 144 aa)
- RplN, Ribosomal protein L14 (COG0093): J8J02_RS04225 (WP_022658157.1, 122 aa)
- RplO, Ribosomal protein L15 (COG0200): J8J02_RS04270 (WP_022658165.1, 154 aa)
- RplP, Ribosomal protein L16/L10AE (COG0197): J8J02_RS04210 (WP_022658154.1, 137 aa)
- RplQ, Ribosomal protein L17 (COG0203): J8J02_RS04310 (WP_022658173.1, 151 aa)
- RplR, Ribosomal protein L18 (COG0256): J8J02_RS04255 (WP_022658162.1, 119 aa)
- RplS, Ribosomal protein L19 (COG0335): J8J02_RS04455 (WP_022658201.1, 115 aa)
- RplT, Ribosomal protein L20 (COG0292): J8J02_RS02520 (WP_022657790.1, 117 aa)
- RplU, Ribosomal protein L21 (COG0261): J8J02_RS13945 (WP_027180826.1, 102 aa)
- RplV, Ribosomal protein L22 (COG0091): J8J02_RS04200 (WP_022658152.1, 112 aa)
- RplW, Ribosomal protein L23 (COG0089): J8J02_RS04185 (WP_022658149.1, 96 aa)
- RplX, Ribosomal protein L24 (COG0198): J8J02_RS04230 (WP_022658158.1, 110 aa)
- RplY, Ribosomal protein L25 (general stress protein Ctc) (COG1825): J8J02_RS06940 (WP_022659364.1, 196 aa)
- RpmA, Ribosomal protein L27 (COG0211): J8J02_RS13940 (WP_022658851.1, 89 aa)
- RpmB, Ribosomal protein L28 (COG0227): J8J02_RS08785 (WP_027180796.1, 69 aa)
- RpmC, Ribosomal protein L29 (COG0255): J8J02_RS04215 (WP_022658155.1, 76 aa)
- RpmD, Ribosomal protein L30/L7E (COG1841): J8J02_RS04265 (WP_022658164.1, 58 aa)
- RpmE, Ribosomal protein L31 (COG0254): J8J02_RS00880 (WP_022659930.1, 69 aa)
- RpmF, Ribosomal protein L32 (COG0333): J8J02_RS09945 (WP_022658456.1, 60 aa)
- RpmG, Ribosomal protein L33 (COG0267): J8J02_RS10050 (WP_022658437.1, 49 aa)
- RpmH, Ribosomal protein L34 (COG0230): J8J02_RS02420 (WP_022657771.1, 44 aa)
- RpmI, Ribosomal protein L35 (COG0291): J8J02_RS02515 (WP_022657789.1, 65 aa)
- RpmJ, Ribosomal protein L36 (COG0257): J8J02_RS04285 (WP_005027799.1, 37 aa)
